# Naphthalene degradation - Chamaesiphon minutus
KEGG pathway cmp00626
Organism: Chamaesiphon minutus (Prokaryotes > Bacteria > Cyanobacteriota > Chamaesiphon)
The steps and any description are KEGG's general ones. This genome's genes are matched to them by orthology.
Class: Metabolism > Xenobiotics biodegradation and metabolism

Reactions:
- 1-Hydroxymethylnaphthalene => 1-Naphthaldehyde. 1-Hydroxymethylnaphthalene + NAD+ <=> 1-Naphthaldehyde + NADH + H+ (R06917, EC 1.1.1.1). Catalysed by S-(hydroxymethyl)glutathione dehydrogenase / alcohol dehydrogenase: Cha6605_4900.
- (2-Naphthyl)methanol => 2-Naphthaldehyde. (2-Naphthyl)methanol + NAD+ <=> 2-Naphthaldehyde + NADH + H+ (R06927, EC 1.1.1.1). Catalysed by S-(hydroxymethyl)glutathione dehydrogenase / alcohol dehydrogenase: Cha6605_4900.
